UDP-N-acetylmuramoyl-pentapeptide biosynthesis II (lysine-containing) in Paragemmobacter aquarius
Subsystem of Gemmobacter-aquarius (paromita98/RECONSTRUCTION-OF-GENOME-SCALE-METABOLIC-MODEL), a genome-scale metabolic model of Paragemmobacter aquarius. It holds 10 reactions and 7 genes.

reaction | equation | compartment | EC | gene rule | PMID
rxn00193_c0: glutamate racemase | L-Glutamate <-> D-Glutamate | cytosol | 5.1.1.3 | - | -
rxn02008_c0: UDP-N-acetylmuramoyl-L-alanine:D-glutamate ligase(ADP-forming) | ATP + D-Glutamate + UDP-N-acetylmuramoyl-L-alanine -> Phosphate + H+ + ADP + UDP-N-acetylmuramoyl-L-alanyl-D-glutamate | cytosol | 6.3.2.9 | NZ_CP028918_1_906560_907951 | -
rxn02009_c0: UDP-N-acetylmuramoyl-L-alanyl-D-glutamate:L-lysine gamma-ligase (ADP-forming) | ATP + L-Lysine + UDP-N-acetylmuramoyl-L-alanyl-D-glutamate -> Phosphate + H+ + ADP + UDP-N-acetylmuramoyl-L-alanyl-D-glutamyl-L-lysine | cytosol | 6.3.2.7 | NZ_CP028918_1_900438_901868 | -
rxn03140_c0: UDP-N-acetylmuramoyl-L-alanyl-D-glutamyl-L-lysine:alanyl-D-alanine ligase (ADP-forming) | ATP + Ala-Ala + UDP-N-acetylmuramoyl-L-alanyl-D-glutamyl-L-lysine -> Phosphate + H+ + ADP + UDP-N-acetylmuramoyl-L-alanyl-D-glutamyl-L-lysyl-D-alanyl-D-alanine | cytosol | 6.3.2.10 | NZ_CP028918_1_901901_903292 | -
rxn00461_c0: Phosphoenolpyruvate:UDP-N-acetyl-D-glucosamine 1-carboxyvinyl-transferase | Phosphoenolpyruvate + UDP-N-acetylglucosamine -> Phosphate + UDP-N-acetylglucosamine enolpyruvate | cytosol | 2.5.1.7 | NZ_CP028918_1_2542724_2541456 | -
rxn02284_c0: UDP-N-acetylmuramate:NADP+ oxidoreductase | H+ + NADH + UDP-N-acetylglucosamine enolpyruvate -> NAD + UDP-MurNAc | cytosol | 1.3.1.98, 1.1.1.158 | NZ_CP028918_1_919261_920172 | -
rxn02286_c0: UDP-N-acetylmuramate:L-alanine ligase (ADP-forming) | ATP + L-Alanine + UDP-MurNAc -> Phosphate + H+ + ADP + UDP-N-acetylmuramoyl-L-alanine | cytosol | 6.3.2.8 | NZ_CP028918_1_917527_918852 | -
rxn02285_c0: UDP-N-acetylmuramate:NADP+ oxidoreductase | H+ + NADPH + UDP-N-acetylglucosamine enolpyruvate -> NADP + UDP-MurNAc | cytosol | 1.3.1.98, 1.1.1.158 | NZ_CP028918_1_919261_920172 | -
rxn00851_c0: D-AlanineD-Alanine ligase (ADP-forming) | ATP + 2 D-Alanine -> Phosphate + H+ + ADP + Ala-Ala | cytosol | 6.3.2.4 | NZ_CP028918_1_920258_921133 | -
rxn03164_c0: UDP-N-acetylmuramoyl-L-alanyl-D-glutamyl-meso-2,6-diaminoheptanedioate:D-alanyl-D-alanine ligase(ADP-forming) | ATP + Ala-Ala + UDP-N-acetylmuramoyl-L-alanyl-D-gamma-glutamyl-meso-2-6-diaminopimelate -> Phosphate + H+ + ADP + UDP-N-acetylmuramoyl-L-alanyl-D-glutamyl-6-carboxy-L-lysyl-D-alanyl- D-alanine | cytosol | 6.3.2.10 | NZ_CP028918_1_901901_903292 | -

Genes: NZ_CP028918_1_2542724_2541456, NZ_CP028918_1_920258_921133, NZ_CP028918_1_906560_907951, NZ_CP028918_1_900438_901868, NZ_CP028918_1_919261_920172, NZ_CP028918_1_917527_918852, NZ_CP028918_1_901901_903292